Xanthomonas oryzae pv. oryzae ITCCBB0002
========================================

Carbohydrate-active enzymes of this genome, by CAZy family (locus or protein name [GenBank protein]).
Taxonomy ID: 64187
Lineage: cellular organisms; Bacteria; Pseudomonadati; Pseudomonadota; Gammaproteobacteria; Lysobacterales; Lysobacteraceae; Xanthomonas; Xanthomonas oryzae
Glycoside Hydrolases (GH) in 68 proteins; GlycosylTransferases (GT) in 41 proteins; Polysaccharide Lyases (PL) in 2 proteins; Carbohydrate Esterases (CE) in 7 proteins; Carbohydrate-Binding Modules (CBM) in 13 proteins

GH2 (2): GKO49_14600 [QGN63839.1]; GKO49_18685 [QGN65238.1]
GH3 (6): GKO49_06895 [QGN65082.1]; GKO49_12625 [QGN63571.1]; GKO49_18275 (NagZ) [QGN64372.1]; GKO49_06930 [QGN62735.1]; GKO49_18690 [QGN64436.1]; GKO49_13595 [QGN63707.1]
GH5 (3): GKO49_12255 [QGN65155.1]; GKO49_12245 [QGN63520.1]; GKO49_12265 [QGN63521.1]
GH5+CBM2 (1): GKO49_13930 [QGN63753.1]
GH5+CBM63 (1): GKO49_14030 [QGN63767.1]
GH6 (1): GKO49_14025 [QGN65177.1]
GH10 (1): GKO49_12595 [QGN63567.1]
GH12 (1): GKO49_04605 [QGN65049.1]
GH13 (4): GKO49_04530 [QGN62402.1]; GKO49_10770 (TreY) [QGN63299.1]; GKO49_10810 (TreS) [QGN63306.1]; GKO49_10805 [QGN63305.1]
GH15 (1): GKO49_05010 [QGN62467.1]
GH18 (1): GKO49_18670 [QGN64435.1]
GH23 (2): GKO49_09155 [QGN65118.1]; GKO49_20685 [QGN64713.1]
GH23+CBM50 (2): GKO49_19410 [QGN64531.1]; GKO49_18865 [QGN64462.1]
GH28 (1): GKO49_15540 [QGN63981.1]
GH29 (2): GKO49_18425 [QGN64396.1]; GKO49_18665 [QGN64434.1]
GH30 (1): GKO49_11460 [QGN63397.1]
GH33 (1): GKO49_18780 [QGN64450.1]
GH35 (3): GKO49_18755 [QGN64446.1]; GKO49_06415 (fragment) [QGN62667.1]; GKO49_06405 [QGN62666.1]
GH37 (1): GKO49_13980 (TreA) [QGN63759.1]
GH43 (3): GKO49_12070 [QGN63496.1]; GKO49_06365 [QGN62659.1]; GKO49_12570 [QGN63563.1]
GH43+CBM91 (1): GKO49_12630 [QGN63572.1]
GH51 (2): GKO49_03570 [QGN62273.1]; GKO49_07305 [QGN62790.1]
GH67 (1): GKO49_12645 [QGN63575.1]
GH73 (1): GKO49_01925 (FlgJ) [QGN62022.1]
GH77 (1): GKO49_10765 (MalQ) [QGN65141.1]
GH84 (1): GKO49_14505 [QGN63823.1]
GH89 (1): GKO49_14595 [QGN63838.1]
GH92 (1): GKO49_18745 [QGN64445.1]
GH94 (1): GKO49_00200 [QGN64995.1]
GH98+CBM35 (1): GKO49_03320 [QGN62235.1]
GH103 (2): GKO49_14760 (MltB) [QGN63859.1]; GKO49_12285 [QGN63523.1]
GH104 (1): GKO49_09585 (fragment) [QGN63123.1]
GH115 (1): GKO49_00205 [QGN61769.1]
GH121 (1): GKO49_06370 [QGN62660.1]
GH125 (1): GKO49_18740 [QGN64444.1]
GH144 (1): GKO49_00745 [QGN61848.1]
GH146 (2): GKO49_03975 [QGN62324.1]; GKO49_06340 [QGN62657.1]
GH186 (1): GKO49_05985 [QGN62610.1]
GHnc (3): GKO49_10695 [QGN63287.1]; GKO49_14885 (MltG) [QGN63878.1]; GKO49_14755 [QGN63858.1]
GT1 (1): GKO49_02610 (fragment) [QGN62122.1]
GT2 (10): GKO49_09275 [QGN63073.1]; GKO49_07860 [QGN62867.1]; GKO49_21710 [QGN64867.1]; GKO49_17080 [QGN64204.1]; GKO49_17540 [QGN64272.1]; GKO49_16865 [QGN64170.1]; GKO49_13890 (MdoH) [QGN63749.1]; GKO49_14995 [QGN63896.1]; GKO49_14555 (PgaC) [QGN63830.1]; GKO49_18535 [QGN65237.1]
GT2+GT2 (1): GKO49_02030 [QGN62041.1]
GT2+GTnc (1): GKO49_21240 [QGN64792.1]
GT4 (6): GKO49_09310 [QGN63080.1]; GKO49_19890 [QGN64606.1]; GKO49_19010 [QGN64477.1]; GKO49_11190 [QGN63354.1]; GKO49_09305 [QGN63079.1]; GKO49_21700 (fragment) [QGN65279.1]
GT5 (1): GKO49_10750 (GlgA) [QGN63296.1]
GT9 (1): GKO49_04725 [QGN62428.1]
GT19 (1): GKO49_02855 (LpxB) [QGN62165.1]
GT20 (1): GKO49_05015 (OtsA) [QGN62468.1]
GT25 (1): GKO49_14305 [QGN63803.1]
GT26 (1): GKO49_19915 [QGN65250.1]
GT28 (1): GKO49_03125 (MurG) [QGN62204.1]
GT30 (1): GKO49_11175 [QGN63351.1]
GT32 (1): GKO49_01180 [QGN61910.1]
GT41 (1): GKO49_11510 [QGN63406.1]
GT51 (3): GKO49_18540 (MtgA) [QGN64412.1]; GKO49_04235 [QGN62358.1]; GKO49_21245 (MrcB) [QGN64793.1]
GT70 (1): GKO49_19905 [QGN64609.1]
GT94 (1): GKO49_19895 [QGN64607.1]
GT119 (2): GKO49_03120 (FtsW) [QGN62203.1]; GKO49_13695 (RodA) [QGN63719.1]
GT121 (2): GKO49_17535 [QGN64271.1]; GKO49_11185 [QGN63353.1]
GTnc (2): GKO49_09815 [QGN63154.1]; GKO49_15030 [QGN63901.1]
PL1 (1): GKO49_09160 [QGN63052.1]
PL4 (1): GKO49_04595 [QGN62410.1]
CE4 (1): GKO49_12920 (PuuE) [QGN63614.1]
CE4+GH153 (1): GKO49_14550 (PgaB) [QGN63829.1]
CE8 (1): GKO49_02310 [QGN62074.1]
CE9 (1): GKO49_14565 (NagA) [QGN63832.1]
CE11 (1): GKO49_03155 [QGN62210.1]
CE12 (1): GKO49_12170 (fragment) [QGN63513.1]
CE20 (1): GKO49_12640 [QGN63574.1]
CBM48+GH13 (5): GKO49_10815 (GlgB) [QGN63307.1]; GKO49_10755 [QGN63297.1]; GKO49_10780 (GlgX) [QGN63301.1]; GKO49_08285 (GlgX) [QGN62930.1]; GKO49_10760 (TreZ) [QGN63298.1]
CBM50 (2): GKO49_09470 [QGN63106.1]; GKO49_17510 [QGN64266.1]